One subsystem of AGORA2 Lactobacillus amylovorus GRL1118, a genome-scale metabolic model of Lactobacillus amylovorus GRL1118, version 2.01: 54 reactions and 32 genes.
Reactions are grouped by the subsystem they have in other AGORA2 strains.

- 2,3-cyclic UMP(1-) + H2O → 3-UMP(2-) + H+ in the cytoplasm. 2,3-Cyclic UMP 3-nucleotidohydrolase (EC 3.1.4.16), encoded by LAB52_RS04820 or LAB52_RS01650.
- 2,3-Cyclic CMP + H2O → 3-cmp + H+ in the cytoplasm. 2,3-Cyclic CMP 3-nucleotidohydrolase (EC 3.1.4.16), encoded by LAB52_RS01650 or LAB52_RS04820.
- 2,3-Cyclic AMP + H2O → 3-AMP(2-) + H+ in the cytoplasm. 2,3-Cyclic AMP 3-nucleotidohydrolase (EC 3.1.4.16), encoded by LAB52_RS04820 or LAB52_RS01650.
- 2,3-Cyclic GMP + H2O → 3-GMP + H+ in the cytoplasm. 2,3-Cyclic GMP 3-nucleotidohydrolase (EC 3.1.4.16), encoded by LAB52_RS04820 or LAB52_RS01650.
- AMP + ATP ⇌ 2 ADP in the cytoplasm. Adenylate Kinase (EC 2.7.4.3), encoded by 695562.4.307_17.peg.
- AMP + dTTP ⇌ ADP + dTDP in the cytoplasm. adenylate kinase (dTTP), encoded by 695562.4.307_17.peg.
- AMP + triphosphate(5-) ⇌ ADP + Diphosphate in the cytoplasm. adenylate kinase (Inorganic triphosphate) (EC 2.7.4.3), encoded by LAB52_RS01535 or LAB52_RS01535.
- AMP + GTP ⇌ ADP + GDP in the cytoplasm. Adentylate Kinase (GTP) (EC 2.7.4.10, 2.7.4.4), encoded by 695562.4.307_17.peg.
- ATP → 3,5-cyclic AMP(1-) + Diphosphate in the cytoplasm. Adenylate Cyclase (EC 4.6.1.1), encoded by LAB52_RS03330 or LAB52_RS03330 or LAB52_RS03330 or LAB52_RS03330.
- 3,5-cyclic AMP(1-) + H2O → AMP + H+ in the cytoplasm. 3, 5-Cyclic-Nucleotide Phosphodiesterase (EC 3.1.4.17, 3.1.4.53), encoded by LAB52_RS05860.
- Adenosine + ATP → ADP + AMP + H+ in the cytoplasm. Adenosine Kinase (EC 2.7.1.20, 2.7.1.74), encoded by coaE or coaE.
- ADPribose + H2O → AMP + 2 H+ + alpha-D-Ribose 5-phosphate in the cytoplasm. ADPribose Diphosphatase (EC 3.6.1.13), encoded by LAB52_RS09735 or LAB52_RS04185 or LAB52_RS04185 or LAB52_RS07925 or LAB52_RS04420 or LAB52_RS04420 or LAB52_RS09735 or LAB52_RS05500.
- H2O + adenosine 3,5-bismonophosphate(4-) → AMP + phosphate in the cytoplasm. 3, 5-Bisphosphate Nucleotidase (EC 3.1.3.7, 3.1.3.97), no gene assigned.
- 3,5-Cyclic nucleotide + H2O ⇌ Nucleoside 5-phosphate in the cytoplasm. 3,5-Cyclic-nucleotide 5-nucleotidohydrolase, encoded by LAB52_RS05860.
- ATP + Ammonium + UTP → ADP + CTP + 2 H+ + phosphate in the cytoplasm. CTP Synthase (NH3) (EC 6.3.4.2), encoded by LAB52_RS01175.
- AMP + CTP ⇌ ADP + CDP in the cytoplasm. adenylate kinase (CTP), encoded by 695562.4.307_17.peg.
- ATP + CMP ⇌ ADP + CDP in the cytoplasm. Cytidylate Kinase (CMP) (EC 2.7.4.14, 2.7.4.25), encoded by cmk or cmk.
- CTP + Reduced thioredoxin → dCTP + H2O + Oxidized thioredoxin in the cytoplasm. ribonucleoside-triphosphate reductase (CTP) (EC 1.17.4.2), encoded by nrdD.
- AMP + dCTP ⇌ ADP + dCDP in the cytoplasm. adenylate kinase (dCTP), encoded by 695562.4.307_17.peg.
- ATP + dCMP ⇌ ADP + dCDP in the cytoplasm. Cytidylate Kinase (dCMP) (EC 2.7.4.13, 2.7.4.14, 2.7.4.25), encoded by cmk or cmk.
- ATP + Cytidine → ADP + CMP + H+ in the cytoplasm. ATPcytidine 5-Phosphotransferase (EC 2.7.1.213, 2.7.1.48), encoded by udk or udk.
- Cytidine + GTP → CMP + GDP + H+ in the cytoplasm. cytidine kinase (GTP) (EC 2.7.1.213, 2.7.1.48), encoded by udk or udk.
- Cytidine + ITP(3-) → CMP + H+ + IDP(3-) in the cytoplasm. ITPcytidine 5-phosphotransferase (EC 2.7.4.14), encoded by cmk or cmk.
- Cytidine + UTP → CMP + H+ + UDP in the cytoplasm. UTPcytidine 5-phosphotransferase (EC 2.7.1.48), encoded by udk or udk.
- 2-deoxyadenosine + H2O + H+ → Deoxyinosine + Ammonium in the cytoplasm. Deoxyadenosine Deaminase (EC 3.5.4.4), encoded by add or add.
- ATP + 2-deoxyadenosine → ADP + dAMP(2-) + H+ in the cytoplasm. Deoxyadenosine Kinase (EC 2.7.1.145, 2.7.1.74, 2.7.1.76), encoded by (LAB52_RS09385 or LAB52_RS09380) and (LAB52_RS09380 or LAB52_RS09385 or LAB52_RS09385 or LAB52_RS09380).
- ATP + dAMP(2-) ⇌ ADP + dADP in the cytoplasm. ATP:AMP Phosphotransferase Ec:2.7.4.11, encoded by LAB52_RS01535 or LAB52_RS01535.
- AMP + dATP ⇌ ADP + dADP in the cytoplasm. adenylate kinase (dATP), encoded by 695562.4.307_17.peg.
- dATP + GMP ⇌ dADP + GDP in the cytoplasm. guanylate kinase (GMPdATP) (EC 2.7.4.8), encoded by LAB52_RS08585 or gmk or LAB52_RS08585 or gmk.
- ATP + Deoxyuridine → ADP + dUMP + H+ in the cytoplasm. Deoxyuridine Kinase (ATP:Deoxyuridine) (EC 2.7.1.145, 2.7.1.21), encoded by LAB52_RS03910 or LAB52_RS03910.
- dUMP + 5,10-Methylenetetrahydrofolate → 7,8-Dihydrofolate + dTMP in the cytoplasm. Thymidylate Synthase (EC 2.1.1.45), encoded by 695562.4.888_20.peg.
- ATP + dTMP → ADP + dTDP in the cytoplasm. DTMP Kinase (EC 2.7.4.12, 2.7.4.13, 2.7.4.9), encoded by tmk or tmk.
- ATP + dUMP ⇌ ADP + dUDP in the cytoplasm. ATP:dUMP Phosphotransferase (EC 3.2.1.18), encoded by LAB52_RS08585 or LAB52_RS08585 or gmk or gmk or tmk.
- AMP + dUTP ⇌ ADP + dUDP in the cytoplasm. adenylate kinase (dUTP), encoded by 695562.4.307_17.peg.
- Guanosine + H2O → Guanine + D-ribose in the cytoplasm. Guanosine ribohydrolase (EC 3.2.2.1), encoded by LAB52_RS04425 or LAB52_RS03090.
- H2O + Inosine → Hypoxanthine + D-ribose in the cytoplasm. Inosine hydrolase (EC 3.2.2.8), encoded by LAB52_RS04425 or LAB52_RS03090 or mutM.
- ATP + Nucleoside phosphate ⇌ ADP + Nucleoside diphosphate in the cytoplasm. ATP:nucleoside-phosphate phosphotransferase, encoded by LAB52_RS08585 or gmk or LAB52_RS08585 or gmk.
- H2O + Nucleoside triphosphate ⇌ H+ + Nucleoside diphosphate + phosphate in the cytoplasm. NTP phosphohydrolase, encoded by LAB52_RS02065.
- 3,5-cyclic GMP(1-) + H2O → GMP + H+ in the cytoplasm. 3, 5-Cyclic-Nucleotide Phosphodiesterase (EC 3.1.4.17, 3.1.4.35), encoded by LAB52_RS05860.
- ATP + GMP ⇌ ADP + GDP in the cytoplasm. Guanylate Kinase (GMP:ATP) (EC 2.7.4.8), encoded by LAB52_RS08585 or gmk or gmk or LAB52_RS08585 or LAB52_RS08585 or LAB52_RS08585 or gmk or gmk.
- GMP + 2 H+ + NADPH → IMP + NADP+ + Ammonium in the cytoplasm. GMP Reductase (EC 1.7.1.7), encoded by 695562.4.1844.peg.
- L-aspartate + GTP + IMP → N6-(1,2-Dicarboxyethyl)-AMP + GDP + 2 H+ + phosphate in the cytoplasm. Adenylosuccinate Synthase (EC 6.3.4.4), encoded by 695562.4.1843.peg.
- H2O + IMP + NAD+ → H+ + NADH + Xanthosine 5-phosphate in the cytoplasm. IMP Dehydrogenase (EC 1.1.1.205), encoded by 695562.4.247_19.peg.
- ATP + L-glutamine + H2O + Xanthosine 5-phosphate → AMP + L-glutamate + GMP + 2 H+ + Diphosphate in the cytoplasm. GMP Synthase (EC 6.3.5.2), encoded by 695562.4.202_17.peg.
- ATP + Reduced thioredoxin → dATP + H2O + Oxidized thioredoxin in the cytoplasm. ribonucleoside-triphosphate reductase (ATP) (EC 1.17.4.2), encoded by nrdD.
- GTP + Reduced thioredoxin → dGTP + H2O + Oxidized thioredoxin in the cytoplasm. ribonucleoside-triphosphate reductase (GTP) (EC 1.17.4.2), encoded by nrdD.
- AMP + dGTP ⇌ ADP + dGDP in the cytoplasm. adenylate kinase (dGTP), encoded by 695562.4.307_17.peg.
- ATP + dGMP ⇌ ADP + dGDP in the cytoplasm. Deoxyguanylate Kinase (dGMP:ATP) (EC 2.7.4.12, 2.7.4.13, 2.7.4.8), encoded by LAB52_RS08585 or LAB52_RS08585 or gmk or gmk or gmk or LAB52_RS08585 or gmk or LAB52_RS08585.
- Reduced thioredoxin + UTP → dUTP + H2O + Oxidized thioredoxin in the cytoplasm. ribonucleoside-triphosphate reductase (UTP) (EC 1.17.4.2), encoded by nrdD.
- ATP + Thymidine → ADP + dTMP + H+ in the cytoplasm. Thymidine Kinase (ATP:Thymidine) (EC 2.7.1.145, 2.7.1.21), encoded by LAB52_RS03910 or LAB52_RS03910.
- ATP + UMP ⇌ ADP + UDP in the cytoplasm. UMP Kinase (EC 2.7.4.14, 2.7.4.22, 2.7.4.4), encoded by LAB52_RS01535 or LAB52_RS01535 or LAB52_RS08585 or gmk or LAB52_RS08585 or gmk.
- AMP + UTP ⇌ ADP + UDP in the cytoplasm. Uridine triphosphate:AMP phosphotransferase (EC 2.7.4.10), encoded by 695562.4.307_17.peg.
- H2O + xanthosine → D-ribose + Xanthine in the cytoplasm. Xanthosine hydrolase (EC 3.2.2.8), encoded by LAB52_RS04425 or LAB52_RS03090.
- ATP + Deoxyguanosine → ADP + dGMP + H+ in the cytoplasm. ATP:Deoxyguanosine 5-Phosphotransferase (EC 2.7.1.113), encoded by ((LAB52_RS09385 or LAB52_RS09380 or LAB52_RS09385 or LAB52_RS09380) and (LAB52_RS09380 or LAB52_RS09385)) or LAB52_RS09380 or LAB52_RS09385.

Genes: LAB52_RS04820, LAB52_RS01650, 695562.4.307_17.peg, LAB52_RS01535, LAB52_RS03330, coaE, LAB52_RS09735, LAB52_RS04185, LAB52_RS07925, LAB52_RS04420, LAB52_RS05500, 695562.4.1843.peg, LAB52_RS05860, LAB52_RS01175, udk, cmk, add, LAB52_RS09385, LAB52_RS09380, LAB52_RS08585, gmk, tmk, LAB52_RS03910, 695562.4.1844.peg, 695562.4.202_17.peg, LAB52_RS04425, LAB52_RS03090, 695562.4.247_19.peg, mutM, LAB52_RS02065, nrdD, 695562.4.888_20.peg

Subsystem: Nucleotide interconversion